CDP-diacylglycerol biosynthesis in Micromonospora eburnea

Class: Phospholipid metabolism. Proteins placed by automatic annotation (unreviewed entries).

Sub-pathway: CDP-diacylglycerol from sn-glycerol 3-phosphate
Step 3 of 3: phosphatidate cytidylyltransferase (EC 2.7.7.41). Genes: GA0070604_1335 (A0A1C6TYE2)
  a 1,2-diacyl-sn-glycero-3-phosphate + CTP + H(+) = a CDP-1,2-diacyl-sn-glycerol + diphosphate [RHEA:16229]
